Drug metabolism - other enzymes in unclassified Clostridiales 5 (metagenomic species pangenome msp_1993)
Subsystem of Gut microbiome atlas model msp_1993, a genome-scale metabolic model of unclassified Clostridiales 5 (metagenomic species pangenome msp_1993). It holds 9 reactions.
The model file names no subsystems; reactions are grouped by the subsystem or pathway that their identifiers have in BiGG, VMH, KEGG or MetaCyc, so a group may be only a fragment of its pathway.

1. 5'-deoxy-5-fluorocytidine aminohydrolase (rxn11749), EC 3.5.4.5
   NH3 + Doxifluridine → H2O + H+ + 5'-Deoxy-5-fluorocytidine  (cytosol)

2. alpha-fluoro-beta-ureidopropionic acid amidohydrolase (rxn11756), EC 3.5.1.6
   H2O + 2 H+ + 2-Fluoro-3-ureidopropionic acid → CO2 + NH3 + alpha-Fluoro-beta-alanine  (cytosol)

3. 5-fluorouridine monophosphate:diphosphate (rxn11759), EC 2.4.2.10
   PRPP + 5-FU → PPi + 5-Fluorouridine monophosphate  (cytosol)

4. ATP:5-fluorouridine 5'-phosphotransferase (rxn11760), EC 2.7.1.48
   ATP + 5-Fluorouridine ⇌ ADP + 5-Fluorouridine monophosphate  (cytosol)

5. ATP:5-fluorodeoxyuridine 5'-phosphotransferase (rxn11761), EC 2.7.1.21
   ATP + Floxuridine → ADP + 5-Fluorodeoxyuridine monophosphate  (cytosol)

6. 6-thioinosine 5'-monophosphate:diphosphate (rxn11765), EC 2.4.2.8
   PRPP + Mercaptopurine ⇌ PPi + 6-Thioinosine 5'-monophosphate  (cytosol)

7. 6-methylthiopurine 5'-monophosphate ribonucleotide:diphosphate (rxn11766), EC 2.4.2.8
   PRPP + 6-Methylmercaptopurine → PPi + 6-Methylthioinosine-5'-monophosphate  (cytosol)

8. 6-thioguanosine monophosphate:diphosphate (rxn11773), EC 2.4.2.8
   PRPP + Thioguanine ⇌ PPi + 6-Thioguanosine monophosphate  (cytosol)

9. 6-thioxanthine 5'-monophosphate:L-glutamine amido-ligase (rxn11772), EC 6.3.5.2
   PPi + AMP + L-Glutamate + H+ + 6-Thioguanosine monophosphate → H2O + ATP + L-Glutamine + 6-Thioxanthine 5'-monophosphate  (cytosol)